Lipids in Thermorudis peleae KI4
Subsystem of EMBL GEMs Thermorudis peleae KI4, a genome-scale metabolic model of Thermorudis peleae KI4. It holds 6 reactions and 3 genes.
The model file names no subsystems; reactions are grouped by the subsystem or pathway that their identifiers have in BiGG, VMH, KEGG or MetaCyc, so a group may be only a fragment of its pathway.

reaction | equation | compartment | EC | gene rule | PMID
ACACT5r_1: Acetyl CoA C acyltransferase  decanoyl CoA | Acetyl-CoA + Decanoyl CoA <-> 3-Oxododecanoyl-CoA + CoA | cytosol | 2.3.1.16 | WP_038038495.1 | -
ACACT6r_1: Acetyl CoA C acyltransferase  dodecanoyl CoA | Acetyl-CoA + Dodecanoyl CoA n C120CoA <-> 3-Oxotetradecanoyl-CoA + CoA | cytosol | - | WP_038038495.1 | -
ACOAD20: Acyl CoA dehydrogenase  2 methylbutnoyl CoA | O2 + 2 2-Methylbutanoyl-CoA -> 2 H2O + 2 Trans-2-Methylbut-2-enoyl-CoA | cytosol | 1.3.99.2 | WP_038038734.1 | -
ACOAD4_1: Acyl CoA dehydrogenase  decanoyl CoA | NAD+ + Decanoyl CoA <-> Trans-Dec-2-enoyl-CoA + H+ + NADH | cytosol | 1.1.1, 1.3.99.3 | WP_038038734.1 | -
ACOAD5_1: Acyl CoA dehydrogenase  dodecanoyl CoA | NAD+ + Dodecanoyl CoA n C120CoA <-> H+ + NADH + Trans Dodec 2 enoyl CoA | cytosol | - | WP_038038734.1 | -
HACOADr: 3 hydroxyacyl CoA dehydrogenase | NAD+ + 3-Hydroxy-2-methylpropanoate -> H+ + NADH + S Methylmalonate semialdehyde | cytosol | - | WP_038038492.1 | -